Organism: Aureimonas flava. Proteins placed by automatic annotation (unreviewed entries).

Sub-pathway: AMP from ADP
Step 1 of 1: adenylate kinase (EC 2.7.4.3). Genes: adk (D3218_09305, A0A3A1WK46)
  AMP + ATP = 2 ADP [RHEA:12973]

Pathway: AMP biosynthesis via salvage pathway (purine metabolism) in Aureimonas flava.
